Organism: Pseudomonas xionganensis. Proteins placed by automatic annotation (unreviewed entries).

Sub-pathway: L-cysteine from L-serine
Step 2 of 2: cysteine synthase (EC 2.5.1.47). Genes: cysM (GJV18_08160, A0A6I4KRZ2), cysK (GJV18_12425, A0A6I4KW97)
  O-acetyl-L-serine + hydrogen sulfide = L-cysteine + acetate [RHEA:14829]

Pathway: L-cysteine biosynthesis (amino-acid biosynthesis) in Pseudomonas xionganensis.
